# Cytoskeleton in muscle cells - Monomorium pharaonis (pharaoh ant)
KEGG pathway mpha04820
Organism: Monomorium pharaonis (pharaoh ant) (Eukaryotes > Animals > Insects > Hymenoptera)
Genes are placed on KEGG's reference pathway by orthology. The organism may not use every step.
Class: Cellular Processes > Cell motility

Genes:
105834850: collagen alpha-1(XI) chain isoform X1 [K19721]
105830646: collagen alpha-1(IX) chain isoform X1 [K08131]
Tsp (105830540): cartilage oligomeric matrix protein [K04659]
105836570: fibrillin-1 isoform X1 [K06825]
105838625: fibrillin-2 [K23342]
105827748: collagen alpha-1(IV) chain [K06237]
Col4a1 (105829493): collagen alpha-1(IV) chain [K06237]
105833073: fibrillin-1 isoform X1 [K17307]
Ndg (105839104): nidogen isoform X1 [K06826]
Sdc (105835287): syndecan [K16336]
105830687: agrin isoform X1 [K06254]
wb (105837358): laminin subunit alpha-1 isoform X1 [K05637]
mew (105838955): integrin alpha-PS1 isoform X1 [K06583]
mys (105830400): integrin beta-PS isoform X2 [K05719]
105832917: integrin beta-PS isoform X1 [K05719]
rhea (105832885): talin-1 isoform X1 [K06271]
Vinc (105838585): vinculin isoform X1 [K05700]
Arp1 (105828314): actin-5C [K05692]
105830473: actin, clone 403 [K05692]
105835740: actin, muscle [K05692]
105835742: actin-5, muscle-specific isoform X2 [K05692]
105832342: dystroglycan isoform X1 [K06265]
Scgalpha (105839080): alpha-sarcoglycan isoform X1 [K27061]
105833727: LOW QUALITY PROTEIN: telomere length and silencing protein 1 homolog [K12566]
Scgbeta (118644058): uncharacterized protein LOC118644058 [K12566]
Scgdelta (105836314): zeta-sarcoglycan isoform X1 [K12563]
105832030: uncharacterized protein LOC105832030 isoform X3 [K22194]
Syn1 (105836647): beta-1-syntrophin [K24064]
105834192: sodium/potassium-transporting ATPase subunit alpha-B-like isoform X1 [K01539; EC 7.2.2.13]
Atpalpha (105835345): sodium/potassium-transporting ATPase subunit alpha isoform X2 [K01539; EC 7.2.2.13]
105836458: sodium/potassium-transporting ATPase subunit alpha [K01539; EC 7.2.2.13]
105835489: sodium/potassium-transporting ATPase subunit beta-1 isoform X1 [K01540]
105837456: sodium/potassium-transporting ATPase subunit beta-2 [K01540]
105837897: sodium/potassium-transporting ATPase subunit beta-2 [K01540]
105837899: sodium/potassium-transporting ATPase subunit beta-1 [K01540]
alpha-Spec (105840079): spectrin alpha chain [K06114]
114253837: LOW QUALITY PROTEIN: spectrin alpha chain-like [K06114]
kst (105833457): spectrin beta chain, non-erythrocytic 5 isoform X1 [K06115]
beta-Spec (105839473): spectrin beta chain isoform X1 [K06115]
105832322: muscle LIM protein Mlp84B isoform X1 [K09377]
Mhc (105835380): myosin heavy chain, muscle isoform X2 [K17751]
zip (105837864): myosin heavy chain, non-muscle isoform X4 [K10352]
TpnT (105837151): troponin T, skeletal muscle isoform X1 [K12046]
wupA (105833875): troponin I isoform X1 [K12044]
Tm2 (105835544): tropomyosin-1 [K10373]
Tm1 (105838949): tropomyosin-1, isoforms 9A/A/B isoform X17 [K10373]
105834000: tropomyosin-2 [K10374]
MnM (105835260): uncharacterized protein LOC105835260 [K12567; EC 2.7.11.1]
105840013: uncharacterized protein LOC105840013 isoform X1 [K12567; EC 2.7.11.1]
Zasp66 (105838116): PDZ and LIM domain protein 3 isoform X1 [K23353]
cpa (105837123): F-actin-capping protein subunit alpha [K10364]
cpb (105840983): F-actin-capping protein subunit beta isoform X1 [K10365]
Zasp52 (105833822): PDZ and LIM domain protein Zasp isoform X1 [K19867]
tmod (105829408): tropomodulin isoform X1 [K10370]
Frl (105839638): formin-like protein isoform X1 [K23957]
form3 (105834370): uncharacterized protein LOC105834370 isoform X1 [K23958]
DAAM (105832136): disheveled-associated activator of morphogenesis 1 isoform X1 [K04512]
dia (105838951): protein diaphanous isoform X6 [K05741]
105828905: formin-2 isoform X1 [K02184]
Eno (105828664): enolase [K01689; EC 4.2.1.11]
105837307: ankyrin-2 isoform X2 [K09255]
AMPdeam (105831934): AMP deaminase 2 isoform X1 [K01490; EC 3.5.4.6]
Msp300 (105833865): nesprin-1 isoform X2 [K19326]
Tmem43 (105835156): transmembrane protein 43 homolog isoform X1 [K27488]
LBR (105836173): delta(14)-sterol reductase TM7SF2 [K19532; EC 1.3.1.70]
105832628: lamin Dm0 isoform X1 [K07611]
